One subsystem of ecModel (Yeast-Species-GEMs, ec_Lachancea_thermotolerans_GEM), a genome-scale metabolic model of Lachancea thermotolerans: 18 reactions and 16 genes.

- acetaldehyde + H2O + NADP(+) => acetate + 2 H+ + NADPH in the cytoplasm. aldehyde dehydrogenase (acetaldehyde, NADP) (EC 1.2.1.4), encoded by C5DFX3_LACTC or C5DIF9_LACTC or C5DBR6_LACTC.
- acetaldehyde + H2O + NAD => acetate + 2 H+ + NADH in the mitochondrion. aldehyde dehydrogenase (acetylaldehyde, NAD) (EC 1.2.1.5), encoded by C5DFX3_LACTC or C5DIF9_LACTC or C5DBR6_LACTC.
- acetaldehyde + H2O + NADP(+) => acetate + 2 H+ + NADPH in the mitochondrion. aldehyde dehydrogenase (acetylaldehyde, NADP) (EC 1.2.1.5), encoded by C5DFX3_LACTC or C5DIF9_LACTC or C5DBR6_LACTC.
- H2O + indol-3-ylacetaldehyde + NAD => 2 H+ + indole-3-acetate + NADH in the mitochondrion. aldehyde dehydrogenase (indole-3-acetaldehyde, NAD) (EC 1.2.1.5), encoded by C5DFX3_LACTC or C5DIF9_LACTC or C5DBR6_LACTC.
- H2O + indol-3-ylacetaldehyde + NADP(+) => 2 H+ + indole-3-acetate + NADPH in the cytoplasm. aldehyde dehydrogenase (indole-3-acetaldehyde, NADP) (EC 1.2.1.4), encoded by C5DFX3_LACTC or C5DIF9_LACTC or C5DBR6_LACTC.
- H2O + indol-3-ylacetaldehyde + NADP(+) => 2 H+ + indole-3-acetate + NADPH in the mitochondrion. aldehyde dehydrogenase (indole-3-acetaldehyde, NADP) (EC 1.2.1.5), encoded by C5DFX3_LACTC or C5DIF9_LACTC or C5DBR6_LACTC.
- H2O + NAD + phenylacetaldehyde => 2 H+ + NADH + phenylacetic acid in the cytoplasm. aldehyde dehydrogenase (phenylacetaldehyde, NAD) (EC 1.2.1.3), encoded by C5DL38_LACTC or C5DL36_LACTC.
- 4-aminobutanal + H2O + NAD => gamma-aminobutyrate + 2 H+ + NADH in the mitochondrion. Aminobutyraldehyde dehydrogenase (EC 1.2.1.5), encoded by C5DFX3_LACTC or C5DIF9_LACTC or C5DBR6_LACTC.
- H2O + N(1)-acetylspermine + oxygen => 3-aminopropanal + hydrogen peroxide + N(1)-acetylspermidine in the cytoplasm. poylamine oxidase (EC 1.5.3.17), encoded by C5DGS8_LACTC.
- 3-aminopropanal + H2O + NAD => beta-alanine + 2 H+ + NADH in the cytoplasm. aldehyde dehydrogenase (3-aminopropanal, NAD) (EC 1.2.1.3), encoded by C5DL38_LACTC or C5DGE1_LACTC or C5DL36_LACTC.
- (R)-pantoate + ATP + beta-alanine => (R)-pantothenate + AMP + diphosphate + H+ in the cytoplasm. pantothenate synthase (EC 6.3.2.1), encoded by C5DJ60_LACTC or C5DJP0_LACTC or C5DBW7_LACTC or C5DH41_LACTC or C5E2M6_LACTC.
- H2O + N(1)-acetylspermidine + oxygen => 3-aminopropanal + hydrogen peroxide + N-acetylputrescine in the cytoplasm. polyamine oxidase (EC 1.5.3.17), encoded by C5DGS8_LACTC.
- putrescine + S-adenosylmethioninamine => 5'-S-methyl-5'-thioadenosine + H+ + spermidine in the cytoplasm. spermidine synthase (EC 2.5.1.16), encoded by C5DL72_LACTC.
- S-adenosylmethioninamine + spermidine => 5'-S-methyl-5'-thioadenosine + H+ + spermine in the cytoplasm. spermine synthase (EC 2.5.1.22), encoded by C5DMT5_LACTC.
- H2O + oxygen + spermine => 3-aminopropanal + hydrogen peroxide + spermidine in the cytoplasm. poylamine oxidase (EC 1.5.3.17), encoded by C5DGS8_LACTC.
- acetaldehyde + H2O + NAD => acetate + H+ + NADH in the cytoplasm. acetaldehyde dehydrogenase (EC 1.2.1.3), encoded by C5DL38_LACTC or C5DGE1_LACTC or C5DFX3_LACTC or C5DIF9_LACTC or C5DBR6_LACTC or C5DL36_LACTC.
- 2-oxoglutarate + gamma-aminobutyrate => L-glutamate + succinic semialdehyde in the cytoplasm. 4-aminobutyrate transaminase (EC 2.6.1.19), encoded by C5E2Z1_LACTC.
- H+ + L-glutamate + 3.6075e-05 prot_C5DIP3 => CO2 + gamma-aminobutyrate in the cytoplasm. glutamate decarboxylase (No1), encoded by C5DIP3_LACTC.

Subsystem: beta-Alanine metabolism